Pyridoxine 5'-phosphate biosynthesis in Novosphingobium silvae

Class: Cofactor biosynthesis. Proteins placed by automatic annotation (unreviewed entries).

Sub-pathway: pyridoxine 5'-phosphate from D-erythrose 4-phosphate
Step 4 of 5: 4-hydroxythreonine-4-phosphate dehydrogenase (EC 1.1.1.262). Genes: pdxA (GR702_10010, A0A7X4GH10)
  4-(phosphooxy)-L-threonine + NAD(+) = 3-amino-2-oxopropyl phosphate + CO2 + NADH [RHEA:32275]
Step 5 of 5: pyridoxine 5'-phosphate synthase (EC 2.6.99.2). Genes: pdxJ (GR702_13930, A0A7X4GHQ3)
  3-amino-2-oxopropyl phosphate + 1-deoxy-D-xylulose 5-phosphate = pyridoxine 5'-phosphate + phosphate + 2 H2O + H(+) [RHEA:15265]
